# Photosynthesis > CAM/C4 photosynthesis > phosphoenolpyruvate (PEP) carboxylase activity

Organism: Allium sativum
Source: MapMan bin assignment (PLAZA 5.0)

Photosynthesis > CAM/C4 photosynthesis > phosphoenolpyruvate (PEP) carboxylase activity > PEP carboxylase (7):
- Asa2G04155
- Asa3G03023
- Asa6G06238
- Asa6G06239
- Asa7G07212
- Asa7G07213
- Asa8G05664

Photosynthesis > CAM/C4 photosynthesis > phosphoenolpyruvate (PEP) carboxylase activity > PEP carboxylase regulatory kinase (PPCK) (4):
Asa2G03231, Asa2G03228, Asa2G03230, Asa5G05621

Identifier: 1.4.1
Parent bin: Photosynthesis > CAM/C4 photosynthesis
Child terms with annotated genes: Photosynthesis > CAM/C4 photosynthesis > phosphoenolpyruvate (PEP) carboxylase activity > PEP carboxylase (7); Photosynthesis > CAM/C4 photosynthesis > phosphoenolpyruvate (PEP) carboxylase activity > PEP carboxylase regulatory kinase (PPCK) (4)
